Pathway: Butanoate metabolism - Pseudomonas bubulae
KEGG pathway pbub00650
Organism: Pseudomonas bubulae (Prokaryotes > Bacteria > other Gammaproteobacteria > Pseudomonas)
The steps and any description are KEGG's general ones. This genome's genes are matched to them by orthology.
Only part of this genome's gene assignments is listed here.
Class: Metabolism > Carbohydrate metabolism

## GABA (gamma-Aminobutyrate) shunt (module M00027, partly present)
1) L-Glutamate => 4-Aminobutanoate. L-Glutamate <=> 4-Aminobutanoate + CO2 (R00261, EC 4.1.1.15). Catalysed by glutamate decarboxylase: V6B39_07895.
2) 4-Aminobutanoate <=> Succinate semialdehyde. 4-Aminobutanoate + 2-Oxoglutarate <=> Succinate semialdehyde + L-Glutamate (R01648, EC 2.6.1.19). Catalysed by 5-aminovalerate/4-aminobutyrate aminotransferase: gabT (V6B39_03360).
3) Succinate semialdehyde => Succinate. Succinate semialdehyde + NAD+ + H2O <=> Succinate + NADH + H+ (R00713, EC 1.2.1.16). Catalysed by succinate-semialdehyde dehydrogenase / glutarate-semialdehyde dehydrogenase: gabD (V6B39_03365). Alternatively: Succinate semialdehyde + NADP+ + H2O <=> Succinate + NADPH + H+ (R00714, EC 1.2.1.16, 1.2.1.79). Catalysed by succinate-semialdehyde dehydrogenase / glutarate-semialdehyde dehydrogenase: gabD.

## Ketone body biosynthesis, acetyl-CoA => acetoacetate/3-hydroxybutyrate/acetone (module M00088, partly present)
1) Acetyl-CoA <=> Acetoacetyl-CoA. 2 Acetyl-CoA <=> CoA + Acetoacetyl-CoA (R00238, EC 2.3.1.9). Catalysed by acetyl-CoA C-acetyltransferase: V6B39_13395, V6B39_17160.
2) Acetoacetyl-CoA + Acetyl-CoA => (S)-3-Hydroxy-3-methylglutaryl-CoA. Reaction R01978.
3) (S)-3-Hydroxy-3-methylglutaryl-CoA => Acetoacetate + Acetyl-CoA. (S)-3-Hydroxy-3-methylglutaryl-CoA <=> Acetyl-CoA + Acetoacetate (R01360, EC 4.1.3.4). Catalysed by hydroxymethylglutaryl-CoA lyase: V6B39_20100.
4) Acetoacetate <=> (R)-3-Hydroxybutanoate. (R)-3-Hydroxybutanoate + NAD+ <=> Acetoacetate + NADH + H+ (R01361, EC 1.1.1.30). Catalysed by 3-hydroxybutyrate dehydrogenase: V6B39_17135.
5) From the product of step 3: Acetoacetate => Acetone. Reaction R01366.

## Further reactions
  Acetoacetate <=> Acetoacetyl-CoA. Succinyl-CoA + Acetoacetate <=> Succinate + Acetoacetyl-CoA (R00410, EC 2.8.3.5). Catalysed by 3-oxoacid CoA-transferase subunit B: V6B39_09560.
  Succinate <=> Fumarate. Quinone + Succinate <=> Hydroquinone + Fumarate (R02164, EC 1.3.5.1). Catalysed by succinate dehydrogenase flavoprotein subunit: sdhA (V6B39_11650); succinate dehydrogenase iron-sulfur subunit: V6B39_11655; succinate dehydrogenase cytochrome b subunit: sdhC (V6B39_11640), sdhC (V6B39_23855); succinate dehydrogenase membrane anchor subunit: sdhD (V6B39_11645).
  Pyruvate => (S)-2-Acetolactate. (S)-2-Acetolactate + CO2 <=> 2 Pyruvate (R00226, EC 2.2.1.6). Catalysed by acetolactate synthase I/II/III large subunit: V6B39_00060; acetolactate synthase I/III small subunit: ilvN (V6B39_00055).
  Crotonoyl-CoA <=> (S)-3-Hydroxybutanoyl-CoA. (S)-3-Hydroxybutanoyl-CoA <=> Crotonoyl-CoA + H2O (R03026, EC 4.2.1.17). Catalysed by enoyl-CoA hydratase: V6B39_17150; 3-hydroxyacyl-CoA dehydrogenase / enoyl-CoA hydratase / 3-hydroxybutyryl-CoA epimerase / enoyl-CoA isomerase: fadB (V6B39_11055).
  (S)-3-Hydroxybutanoyl-CoA <=> Acetoacetyl-CoA. (S)-3-Hydroxybutanoyl-CoA + NAD+ <=> Acetoacetyl-CoA + NADH + H+ (R01975, EC 1.1.1.35). Catalysed by 3-hydroxyacyl-CoA dehydrogenase / enoyl-CoA hydratase / 3-hydroxybutyryl-CoA epimerase / enoyl-CoA isomerase: fadB.
  (S)-3-Hydroxybutanoyl-CoA <=> (R)-3-Hydroxybutanoyl-CoA (R03276, EC 5.1.2.3). Catalysed by 3-hydroxyacyl-CoA dehydrogenase / enoyl-CoA hydratase / 3-hydroxybutyryl-CoA epimerase / enoyl-CoA isomerase: fadB.
